One subsystem of EMBL GEMs Bdellovibrio exovorus JSS, a genome-scale metabolic model of Bdellovibrio exovorus JSS: 6 reactions and 3 genes.
The model file names no subsystems; reactions are grouped by the subsystem or pathway that their identifiers have in BiGG, VMH, KEGG or MetaCyc, so a group may be only a fragment of its pathway.

- L-Arginine + H2O → Urea + L Ornithine in the cytosol. Arginase (EC 3.5.3.1), encoded by WP_015470877.1.
- N2-Acetyl-L-ornithine + L-Glutamate ⇌ N-Acetyl-L-glutamate + L Ornithine in the cytosol. Ornithine transacetylase (EC 2.3.1.35), no gene assigned.
- H2O + 4-Imidazolone-5-propanoate → N-Formimidoyl-L-glutamate in the cytosol. Imidazolonepropionase (EC 3.5.2, 3.5.2.7), encoded by WP_015470519.1.
- O-Succinyl-L-homoserine + Methanethiol → H+ + L-Methionine + Succinate in the cytosol. O succinylhomoserine lyase  methanethiol (EC 4.2.99.9), no gene assigned.
- L-Cysteine + H2O → H+ + Hydrogen sulfide + Ammonium + Pyruvate in the cytosol. Tryptophanase  L cysteine (EC 4.4.1.1, 4.4.1.28, 4.4.1.8), encoded by WP_051056802.1.
- L-Aspartate + 2-keto-4-methylthiobutyrate → L-Methionine + Oxaloacetate in the cytosol. 2 keto 4 methylthiobutyrate transamination, no gene assigned.

Genes: WP_015470877.1, WP_015470519.1, WP_051056802.1

Subsystem: Amino acids and related molecules